Pathway: Purine metabolism - Pseudanabaena sp. ABRG5-3
KEGG pathway pser00230
Organism: Pseudanabaena sp. ABRG5-3 (Prokaryotes > Bacteria > Cyanobacteriota > Pseudanabaena)
Genes are placed on KEGG's reference pathway by orthology. The organism may not use every step.
Class: Metabolism > Nucleotide metabolism

[De novo purine biosynthesis, PRPP + glutamine => IMP (module M00048, complete in this genome)]
1. 5-Phospho-alpha-D-ribose 1-diphosphate + L-Glutamine => 5-Phosphoribosylamine. 5-Phosphoribosylamine + Diphosphate + L-Glutamate <=> L-Glutamine + 5-Phospho-alpha-D-ribose 1-diphosphate + H2O (R01072, EC 2.4.2.14). Catalysed by amidophosphoribosyltransferase: purF (ABRG53_1985).
2. 5-Phosphoribosylamine => 5'-Phosphoribosylglycinamide. ATP + 5-Phosphoribosylamine + Glycine <=> ADP + Orthophosphate + 5'-Phosphoribosylglycinamide (R04144, EC 6.3.4.13). Catalysed by phosphoribosylamine---glycine ligase: purD (ABRG53_1623).
3. 5'-Phosphoribosylglycinamide => 5'-Phosphoribosyl-N-formylglycinamide. 10-Formyltetrahydrofolate + 5'-Phosphoribosylglycinamide <=> Tetrahydrofolate + 5'-Phosphoribosyl-N-formylglycinamide (R04325, EC 2.1.2.2). Catalysed by phosphoribosylglycinamide formyltransferase 1: purN (ABRG53_4217). Alternatively: Formate + ATP + 5'-Phosphoribosylglycinamide <=> ADP + Orthophosphate + 5'-Phosphoribosyl-N-formylglycinamide (R06974, EC 6.3.1.21). Catalysed by phosphoribosylglycinamide formyltransferase 2: purT (ABRG53_d102).
4. 5'-Phosphoribosyl-N-formylglycinamide => 2-(Formamido)-N1-(5'-phosphoribosyl)acetamidine. ATP + 5'-Phosphoribosyl-N-formylglycinamide + L-Glutamine + H2O <=> ADP + Orthophosphate + 2-(Formamido)-N1-(5'-phosphoribosyl)acetamidine + L-Glutamate (R04463, EC 6.3.5.3). Catalysed by phosphoribosylformylglycinamidine synthase subunit PurS: purS (ABRG53_2892); phosphoribosylformylglycinamidine synthase subunit PurQ / glutaminase: purQ (ABRG53_2893); phosphoribosylformylglycinamidine synthase subunit PurL: purL (ABRG53_0293).
5. 2-(Formamido)-N1-(5'-phosphoribosyl)acetamidine => Aminoimidazole ribotide. ATP + 2-(Formamido)-N1-(5'-phosphoribosyl)acetamidine <=> ADP + Orthophosphate + Aminoimidazole ribotide (R04208, EC 6.3.3.1). Catalysed by phosphoribosylformylglycinamidine cyclo-ligase: purM (ABRG53_4082).
6. Aminoimidazole ribotide => 5-Carboxyamino-1-(5-phospho-D-ribosyl)imidazole. ATP + Aminoimidazole ribotide + HCO3- <=> ADP + Orthophosphate + 5-Carboxyamino-1-(5-phospho-D-ribosyl)imidazole (R07404, EC 6.3.4.18). Catalysed by 5-(carboxyamino)imidazole ribonucleotide synthase: purK (ABRG53_3640).
7. 5-Carboxyamino-1-(5-phospho-D-ribosyl)imidazole <=> 1-(5-Phospho-D-ribosyl)-5-amino-4-imidazolecarboxylate (R07405, EC 5.4.99.18). Catalysed by 5-(carboxyamino)imidazole ribonucleotide mutase: purE (ABRG53_2995).
8. 1-(5-Phospho-D-ribosyl)-5-amino-4-imidazolecarboxylate <=> 1-(5'-Phosphoribosyl)-5-amino-4-(N-succinocarboxamide)-imidazole. ATP + 1-(5-Phospho-D-ribosyl)-5-amino-4-imidazolecarboxylate + L-Aspartate <=> ADP + Orthophosphate + 1-(5'-Phosphoribosyl)-5-amino-4-(N-succinocarboxamide)-imidazole (R04591, EC 6.3.2.6). Catalysed by phosphoribosylaminoimidazole-succinocarboxamide synthase: purC (ABRG53_1342).
9. 1-(5'-Phosphoribosyl)-5-amino-4-(N-succinocarboxamide)-imidazole <=> 1-(5'-Phosphoribosyl)-5-amino-4-imidazolecarboxamide. 1-(5'-Phosphoribosyl)-5-amino-4-(N-succinocarboxamide)-imidazole <=> Fumarate + 1-(5'-Phosphoribosyl)-5-amino-4-imidazolecarboxamide (R04559, EC 4.3.2.2). Catalysed by adenylosuccinate lyase: purB (ABRG53_3596).
10. 1-(5'-Phosphoribosyl)-5-amino-4-imidazolecarboxamide => 1-(5'-Phosphoribosyl)-5-formamido-4-imidazolecarboxamide. 10-Formyltetrahydrofolate + 1-(5'-Phosphoribosyl)-5-amino-4-imidazolecarboxamide <=> Tetrahydrofolate + 1-(5'-Phosphoribosyl)-5-formamido-4-imidazolecarboxamide (R04560, EC 2.1.2.3). Catalysed by phosphoribosylaminoimidazolecarboxamide formyltransferase / IMP cyclohydrolase: purH (ABRG53_1955).
11. 1-(5'-Phosphoribosyl)-5-formamido-4-imidazolecarboxamide <=> IMP. IMP + H2O <=> 1-(5'-Phosphoribosyl)-5-formamido-4-imidazolecarboxamide (R01127, EC 3.5.4.10). Catalysed by phosphoribosylaminoimidazolecarboxamide formyltransferase / IMP cyclohydrolase: purH.

[Guanine ribonucleotide biosynthesis, IMP => GDP,GTP (module M00050, complete in this genome)]
1. IMP => Xanthosine 5'-phosphate. IMP + NAD+ + H2O <=> Xanthosine 5'-phosphate + NADH + H+ (R01130, EC 1.1.1.205). Catalysed by IMP dehydrogenase: guaB (ABRG53_3008).
2. Xanthosine 5'-phosphate => GMP. ATP + Xanthosine 5'-phosphate + Ammonia <=> AMP + Diphosphate + GMP (R01230, EC 6.3.5.2). Catalysed by GMP synthase (glutamine-hydrolysing): guaA (ABRG53_3376). Alternatively: ATP + Xanthosine 5'-phosphate + L-Glutamine + H2O <=> AMP + Diphosphate + GMP + L-Glutamate (R01231, EC 6.3.5.2). Catalysed by GMP synthase (glutamine-hydrolysing): guaA.
3. GMP <=> GDP. ATP + GMP <=> ADP + GDP (R00332, EC 2.7.4.8). Catalysed by guanylate kinase: gmk (ABRG53_1170).
4. GDP <=> GTP. ATP + GDP <=> ADP + GTP (R00330, EC 2.7.4.6). Catalysed by nucleoside-diphosphate kinase: ndk (ABRG53_3984).

[Adenine ribonucleotide biosynthesis, IMP => ADP,ATP (module M00049, complete in this genome)]
1. IMP => N6-(1,2-Dicarboxyethyl)-AMP. GTP + IMP + L-Aspartate <=> GDP + Orthophosphate + N6-(1,2-Dicarboxyethyl)-AMP (R01135, EC 6.3.4.4). Catalysed by adenylosuccinate synthase: ABRG53_1166.
2. N6-(1,2-Dicarboxyethyl)-AMP => AMP. N6-(1,2-Dicarboxyethyl)-AMP <=> Fumarate + AMP (R01083, EC 4.3.2.2). Catalysed by adenylosuccinate lyase: purB.
3. AMP <=> ADP. ATP + AMP <=> 2 ADP (R00127, EC 2.7.4.3). Catalysed by adenylate kinase: ABRG53_0255, ABRG53_0769.
4. ADP <=> ATP. ATP + NDP <=> ADP + Nucleoside triphosphate (R00331, EC 2.7.4.6). Catalysed by nucleoside-diphosphate kinase: ndk.

[Purine degradation, xanthine => urea (module M00546, partly present)]
1. Xanthine => Urate. Reaction R02103 or R02107. No gene is listed for this step.
2. Urate => 5-Hydroxyisourate. Urate + NADH + H+ + Oxygen <=> 5-Hydroxyisourate + NAD+ + H2O (R09514, EC 1.14.13.113). Catalysed by FAD-dependent urate hydroxylase: ABRG53_c015.
3. 5-Hydroxyisourate => 5-Hydroxy-2-oxo-4-ureido-2,5-dihydro-1H-imidazole-5-carboxylate. 5-Hydroxyisourate + H2O <=> 5-Hydroxy-2-oxo-4-ureido-2,5-dihydro-1H-imidazole-5-carboxylate (R06601, EC 3.5.2.17). Catalysed by 5-hydroxyisourate hydrolase: ABRG53_c020.
4. 5-Hydroxy-2-oxo-4-ureido-2,5-dihydro-1H-imidazole-5-carboxylate => (S)-Allantoin. 5-Hydroxy-2-oxo-4-ureido-2,5-dihydro-1H-imidazole-5-carboxylate <=> (S)-Allantoin + CO2 (R06604, EC 4.1.1.97). Catalysed by 2-oxo-4-hydroxy-4-carboxy-5-ureidoimidazoline decarboxylase: uraD (ABRG53_c016).
5. (S)-Allantoin <=> Allantoate. (S)-Allantoin + H2O <=> Allantoate (R02425, EC 3.5.2.5). Catalysed by allantoinase: ABRG53_c017.
6. Allantoate <=> Urea. Reaction R02422. No gene is listed for this step.

[Adenine ribonucleotide degradation, AMP => Urate (module M00958, partly present)]
1. AMP => IMP. Reaction R00181. No gene is listed for this step.
2. IMP => Inosine. IMP + H2O <=> Inosine + Orthophosphate (R01126, EC 3.1.3.5). Catalysed by 5'/3'-nucleotidase: surE (ABRG53_0825), surE (ABRG53_2859); 5'-nucleotidase / UDP-sugar diphosphatase: ABRG53_4298.
3. From the substrate of step 1: AMP => Adenosine. AMP + H2O <=> Adenosine + Orthophosphate (R00183, EC 3.1.3.5). Catalysed by 5'/3'-nucleotidase: surE; 5'-nucleotidase / UDP-sugar diphosphatase: ABRG53_4298.
4. Adenosine => Inosine. Adenosine + H2O <=> Inosine + Ammonia (R01560, EC 3.5.4.4). Catalysed by purine-nucleoside/S-methyl-5'-thioadenosine phosphorylase / adenosine deaminase: ABRG53_2095.
5. Inosine <=> Hypoxanthine. Inosine + Orthophosphate <=> Hypoxanthine + alpha-D-Ribose 1-phosphate (R01863, EC 2.4.2.1). Catalysed by purine-nucleoside/S-methyl-5'-thioadenosine phosphorylase / adenosine deaminase: ABRG53_2095.
6. Hypoxanthine => Xanthine. Reaction R01768 or R01769. No gene is listed for this step.
7. Xanthine => Urate. Reaction R02103 or R02107. No gene is listed for this step.

[Guanine ribonucleotide degradation, GMP => Urate (module M00959, partly present)]
1. GMP => Guanosine. GMP + H2O <=> Guanosine + Orthophosphate (R01227, EC 3.1.3.5). Catalysed by 5'/3'-nucleotidase: surE; 5'-nucleotidase / UDP-sugar diphosphatase: ABRG53_4298.
2. Guanosine <=> Guanine. Guanosine + Orthophosphate <=> Guanine + alpha-D-Ribose 1-phosphate (R02147, EC 2.4.2.1). Catalysed by purine-nucleoside/S-methyl-5'-thioadenosine phosphorylase / adenosine deaminase: ABRG53_2095.
3. Guanine => Xanthine. Guanine + H2O <=> Xanthine + Ammonia (R01676, EC 3.5.4.3). Catalysed by guanine deaminase: ABRG53_0803.
4. Xanthine => Urate. Reaction R02103 or R02107. No gene is listed for this step.

[Further reactions]
D-Ribose 5-phosphate => 5-Phospho-alpha-D-ribose 1-diphosphate. ATP + D-Ribose 5-phosphate <=> AMP + 5-Phospho-alpha-D-ribose 1-diphosphate (R01049, EC 2.7.6.1). Catalysed by ribose-phosphate pyrophosphokinase: ABRG53_0970.
1-(5'-Phosphoribosyl)-5-amino-4-imidazolecarboxamide <=> 5-Amino-4-imidazolecarboxyamide. 1-(5'-Phosphoribosyl)-5-amino-4-imidazolecarboxamide + Diphosphate <=> 5-Amino-4-imidazolecarboxyamide + 5-Phospho-alpha-D-ribose 1-diphosphate (R04378, EC 2.4.2.7). Catalysed by adenine phosphoribosyltransferase: apt (ABRG53_1291).
dAMP <=> dADP. ATP + dAMP <=> ADP + dADP (R01547, EC 2.7.4.3). Catalysed by adenylate kinase: ABRG53_0255, ABRG53_0769.
dADP <=> dATP. ATP + dADP <=> ADP + dATP (R01137, EC 2.7.4.6). Catalysed by nucleoside-diphosphate kinase: ndk.
dAMP <=> Deoxyadenosine. dAMP + H2O <=> Deoxyadenosine + Orthophosphate (R02088, EC 3.1.3.5). Catalysed by 5'/3'-nucleotidase: surE; 5'-nucleotidase / UDP-sugar diphosphatase: ABRG53_4298.
AMP <=> Adenine. AMP + Diphosphate <=> Adenine + 5-Phospho-alpha-D-ribose 1-diphosphate (R00190, EC 2.4.2.7). Catalysed by adenine phosphoribosyltransferase: apt.
Adenosine <=> Adenine. Adenosine + Orthophosphate <=> Adenine + alpha-D-Ribose 1-phosphate (R01561, EC 2.4.2.1). Catalysed by purine-nucleoside/S-methyl-5'-thioadenosine phosphorylase / adenosine deaminase: ABRG53_2095.
Xanthosine 5'-phosphate => Xanthosine. Xanthosine 5'-phosphate + H2O <=> Xanthosine + Orthophosphate (R02719, EC 3.1.3.5). Catalysed by 5'/3'-nucleotidase: surE; 5'-nucleotidase / UDP-sugar diphosphatase: ABRG53_4298.
Urea => HCO3- + Ammonia. Urea + 2 H2O <=> HCO3- + 2 Ammonia (R13420, EC 3.5.1.5). Catalysed by urease subunit alpha: ureC (ABRG53_1521); urease subunit beta: ureB (ABRG53_1519); urease subunit gamma: ureA (ABRG53_1517).
ATP => 3',5'-Cyclic AMP. ATP <=> 3',5'-Cyclic AMP + Diphosphate (R00089, EC 4.6.1.1). Catalysed by adenylate cyclase: ABRG53_0221, ABRG53_0837, ABRG53_0928, ABRG53_0929, cya2 (ABRG53_1201), ABRG53_1837, ABRG53_2269, ABRG53_2443, ABRG53_2468, ABRG53_3153, ABRG53_3225, ABRG53_3321, ABRG53_3609, ABRG53_4285, ABRG53_f005.
3',5'-Cyclic AMP => AMP. 3',5'-Cyclic AMP + H2O <=> AMP (R00191, EC 3.1.4.53). Catalysed by 3',5'-cyclic-AMP phosphodiesterase: ABRG53_1595.
ATP => dATP. dATP + Thioredoxin disulfide + H2O <=> ATP + Thioredoxin (R02014, EC 1.17.4.2). Catalysed by ribonucleotide reductase, class II: ABRG53_0545.
dGDP <=> dGTP. ATP + dGDP <=> ADP + dGTP (R01857, EC 2.7.4.6). Catalysed by nucleoside-diphosphate kinase: ndk.
dGTP => dGMP. dGTP + H2O <=> dGMP + Diphosphate (R01855, EC 3.6.1.-). Catalysed by XTP/dITP diphosphohydrolase: ABRG53_2702.
dGMP <=> Deoxyguanosine. dGMP + H2O <=> Deoxyguanosine + Orthophosphate (R01968, EC 3.1.3.5). Catalysed by 5'/3'-nucleotidase: surE; 5'-nucleotidase / UDP-sugar diphosphatase: ABRG53_4298.
dGMP <=> dGDP. ATP + dGMP <=> ADP + dGDP (R02090, EC 2.7.4.8). Catalysed by guanylate kinase: gmk.
N6-Succino-2-amino-2'-deoxyadenylate => dZMP. N6-Succino-2-amino-2'-deoxyadenylate <=> dZMP + Fumarate (R12851, EC 4.3.2.2). Catalysed by adenylosuccinate lyase: purB.
dZMP => dZDP. dZMP + ATP <=> dZDP + ADP (R12852, EC 2.7.4.8). Catalysed by guanylate kinase: gmk.
dZDP => dZTP. dZDP + ATP <=> dZTP + ADP (R12853, EC 2.7.4.6). Catalysed by nucleoside-diphosphate kinase: ndk.
GTP => Guanosine 3'-diphosphate 5'-triphosphate. ATP + GTP <=> AMP + Guanosine 3'-diphosphate 5'-triphosphate (R00429, EC 2.7.6.5). Catalysed by GTP diphosphokinase / guanosine-3',5'-bis(diphosphate) 3'-diphosphatase: ABRG53_1368.
Guanosine 3'-diphosphate 5'-triphosphate <=> Guanosine 3',5'-bis(diphosphate). Guanosine 3'-diphosphate 5'-triphosphate + H2O <=> Guanosine 3',5'-bis(diphosphate) + Orthophosphate (R03409, EC 3.6.1.11, 3.6.1.40). Catalysed by exopolyphosphatase / guanosine-5'-triphosphate,3'-diphosphate pyrophosphatase: ABRG53_0877.
Guanosine 3',5'-bis(diphosphate) <=> GDP. Guanosine 3',5'-bis(diphosphate) + H2O <=> GDP + Diphosphate (R00336, EC 3.1.7.2). Catalysed by GTP diphosphokinase / guanosine-3',5'-bis(diphosphate) 3'-diphosphatase: ABRG53_1368.
GTP => 3',5'-Cyclic GMP. GTP <=> 3',5'-Cyclic GMP + Diphosphate (R00434, EC 4.6.1.1). Catalysed by adenylate cyclase: ABRG53_0221, ABRG53_0837, ABRG53_0928, ABRG53_0929, cya2, ABRG53_1837, ABRG53_2269, ABRG53_2443, ABRG53_2468, ABRG53_3153, ABRG53_3225, ABRG53_3321, ABRG53_3609, ABRG53_4285, ABRG53_f005.
GTP => dGTP. dGTP + Thioredoxin disulfide + H2O <=> GTP + Thioredoxin (R02020, EC 1.17.4.2). Catalysed by ribonucleotide reductase, class II: ABRG53_0545.
IDP <=> ITP. ATP + IDP <=> ADP + ITP (R00722, EC 2.7.4.6). Catalysed by nucleoside-diphosphate kinase: ndk.
ITP => IMP. ITP + H2O <=> IMP + Diphosphate (R00720, EC 3.6.1.66). Catalysed by XTP/dITP diphosphohydrolase: ABRG53_2702.
ADP-ribose => D-Ribose 5-phosphate. ADP-ribose + H2O <=> AMP + D-Ribose 5-phosphate (R01054, EC 3.6.1.13, 3.6.1.-). Catalysed by ADP-ribose diphosphatase: ABRG53_2947.
alpha-D-Ribose 1-phosphate <=> D-Ribose 5-phosphate (R01057, EC 5.4.2.2). Catalysed by phosphoglucomutase: pgm (ABRG53_1006).
XTP => Xanthosine 5'-phosphate. XTP + H2O <=> Xanthosine 5'-phosphate + Diphosphate (R02720, EC 3.6.1.66). Catalysed by XTP/dITP diphosphohydrolase: ABRG53_2702.
dIDP <=> dITP. ATP + dIDP <=> ADP + dITP (R03530, EC 2.7.4.6). Catalysed by nucleoside-diphosphate kinase: ndk.
dITP => 2'-Deoxyinosine 5'-phosphate. dITP + H2O <=> 2'-Deoxyinosine 5'-phosphate + Diphosphate (R03531, EC 3.6.1.66). Catalysed by XTP/dITP diphosphohydrolase: ABRG53_2702.
3'-AMP => Adenosine. 3'-AMP + H2O <=> Adenosine + Orthophosphate (R01562, EC 3.1.3.6). Catalysed by 5'/3'-nucleotidase: surE.
Guanosine 3'-phosphate => Guanosine. Guanosine 3'-phosphate + H2O <=> Guanosine + Orthophosphate (R02148, EC 3.1.3.6). Catalysed by 5'/3'-nucleotidase: surE.
Sulfate => Adenylyl sulfate. ATP + Sulfate <=> Diphosphate + Adenylyl sulfate (R00529, EC 2.7.7.4). Catalysed by sulfate adenylyltransferase: sat (ABRG53_0289).
Adenylyl sulfate => 3'-Phosphoadenylyl sulfate. ATP + Adenylyl sulfate <=> ADP + 3'-Phosphoadenylyl sulfate (R00509, EC 2.7.1.25). Catalysed by adenylylsulfate kinase: cysC (ABRG53_0472).

[Modules complete in this genome]
De novo purine biosynthesis, PRPP + glutamine => IMP (M00048)
Adenine ribonucleotide biosynthesis, IMP => ADP,ATP (M00049)
Guanine ribonucleotide biosynthesis, IMP => GDP,GTP (M00050)
PRPP biosynthesis, ribose-5P => PRPP (M00005)
